Organism: Micromonas commoda
Source: MapMan bin assignment (PLAZA 5.0)

Genes assigned to this bin (2):
- MCO05G268
- MCO08G257

MapMan bin: Protein modification > targeting peptide maturation > plastid > carboxy-terminal processing peptidase (CtpA)
Identifier: 18.11.3.3
Parent bin: Protein modification > targeting peptide maturation > plastid
